# Glycine, serine and threonine metabolism - Sphingomonas paludis CJ99
KEGG pathway spaf00260
Organism: Sphingomonas paludis CJ99 (Prokaryotes > Bacteria > Alphaproteobacteria > Sphingomonadales)
Projected from a reference pathway through KEGG orthologs, so not all of it need apply to this organism.
Only part of this genome's gene assignments is listed here.
Class: Metabolism > Amino acid metabolism

[Glycine cleavage system (module M00621, partly present)]
Step 1: Glycine + Lipoylprotein => [Protein]-S8-aminomethyldihydrolipoyllysine + CO2. Reaction R03425.
Step 2: [Protein]-S8-aminomethyldihydrolipoyllysine + Tetrahydrofolate <=> Dihydrolipoylprotein + 5,10-Methylenetetrahydrofolate + Ammonia (R04125, EC 2.1.2.10). Catalysed by glycine cleavage system T protein (aminomethyltransferase): gcvT (ACPVPU_11520).
Step 3: Dihydrolipoylprotein => Lipoylprotein. Dihydrolipoylprotein + NAD+ <=> Lipoylprotein + NADH + H+ (R03815, EC 1.8.1.4). Catalysed by dihydrolipoyl dehydrogenase: lpdA (ACPVPU_08580), lpdA (ACPVPU_13740).
Step 4: From the substrate of step 2: Glycine + Tetrahydrofolate => Ammonia + 5,10-Methylenetetrahydrofolate. Glycine + Tetrahydrofolate + NAD+ <=> 5,10-Methylenetetrahydrofolate + Ammonia + CO2 + NADH + H+ (R01221, EC 1.4.1.27). Catalysed by dihydrolipoyl dehydrogenase: lpdA; glycine cleavage system T protein (aminomethyltransferase): gcvT.

[Further reactions]
  2-Phospho-D-glycerate <=> 3-Phospho-D-glycerate (R01518, EC 5.4.2.11). Catalysed by 2,3-bisphosphoglycerate-dependent phosphoglycerate mutase: gpmA (ACPVPU_02060).
